# Photosynthesis > photophosphorylation > chlororespiration > NADH dehydrogenase-like (NDH) complex > subcomplex A > component NdhO

Organism: Musa acuminata
Source: MapMan bin assignment (PLAZA 5.0)

Genes assigned to this bin (1):
- Ma03_g18380

Identifier: 1.1.8.1.2.8
Parent bin: Photosynthesis > photophosphorylation > chlororespiration > NADH dehydrogenase-like (NDH) complex > subcomplex A
